A KEGG organism pathway
Organism: Planococcus sp. Y42 (Prokaryotes > Bacteria > Bacilli > Planococcus)
Genes are placed on KEGG's reference pathway by orthology. The organism may not use every step.

[Reactions]
- Maleamate => Maleic acid. Maleic acid + Ammonia <=> Maleamate + H2O (R03540, EC 3.5.1.107). Catalysed by maleamate amidohydrolase: B0X71_17605.
- Nicotinate D-ribonucleotide <=> Deamino-NAD+. ATP + Nicotinate D-ribonucleotide <=> Diphosphate + Deamino-NAD+ (R03005, EC 2.7.7.18). Catalysed by nicotinate-nucleotide adenylyltransferase: nadD (B0X71_07480).
- Deamino-NAD+ => NAD+. ATP + Deamino-NAD+ + Ammonia <=> AMP + Diphosphate + NAD+ (R00189, EC 6.3.1.5). Catalysed by NAD+ synthase: B0X71_04330.
- Nicotinate D-ribonucleotide <=> Nicotinate. Nicotinate D-ribonucleotide + Diphosphate + ADP + Orthophosphate <=> Nicotinate + 5-Phospho-alpha-D-ribose 1-diphosphate + ATP + H2O + H+ (R01724, EC 6.3.4.21). Catalysed by nicotinate phosphoribosyltransferase: B0X71_04325.
- Nicotinate D-ribonucleotide => Nicotinate D-ribonucleoside. Nicotinate D-ribonucleotide + H2O <=> Nicotinate D-ribonucleoside + Orthophosphate (R03346, EC 3.1.3.5). Catalysed by 5'-nucleotidase: B0X71_14360, B0X71_06000.
- Nicotinate D-ribonucleoside <=> Nicotinate. Nicotinate D-ribonucleoside + Orthophosphate <=> Nicotinate + alpha-D-Ribose 1-phosphate + H+ (R02295, EC 2.4.2.1). Catalysed by purine-nucleoside phosphorylase: B0X71_10815.
- Nicotinamide D-ribonucleotide <=> NAD+. ATP + Nicotinamide D-ribonucleotide <=> Diphosphate + NAD+ (R00137, EC 2.7.7.18). Catalysed by nicotinate-nucleotide adenylyltransferase: nadD.
- NAD+ => NADP+. ATP + NAD+ <=> ADP + NADP+ (R00104, EC 2.7.1.23). Catalysed by NAD+ kinase: B0X71_06675, B0X71_12905.
- NAD+ => Nicotinamide. NAD+ + Histone N6-acetyl-L-lysine + H2O <=> Nicotinamide + Histone-L-lysine + O-Acetyl-ADP-ribose + H+ (R10633, EC 2.3.1.286). Catalysed by NAD-dependent protein deacetylase/lipoamidase: B0X71_04320.
- NAD+ => Nicotinamide. NAD+ + Protein N6-acetyl-L-lysine + H2O <=> Nicotinamide + Protein lysine + O-Acetyl-ADP-ribose + H+ (R10634, EC 2.3.1.286). Catalysed by NAD-dependent protein deacetylase/lipoamidase: B0X71_04320.
- Nicotinamide D-ribonucleotide => Nicotinamide-beta-riboside. Nicotinamide D-ribonucleotide + H2O <=> Nicotinamide-beta-riboside + Orthophosphate (R02323, EC 3.1.3.5). Catalysed by 5'-nucleotidase: B0X71_14360, B0X71_06000.
- Nicotinamide-beta-riboside <=> Nicotinamide. Nicotinamide-beta-riboside + Orthophosphate <=> Nicotinamide + alpha-D-Ribose 1-phosphate (R02294, EC 2.4.2.1). Catalysed by purine-nucleoside phosphorylase: B0X71_10815.

This pathway is Nicotinate and nicotinamide metabolism - Planococcus sp. Y42.
KEGG pathway pmar00760
Class: Metabolism > Metabolism of cofactors and vitamins
